Organism: Tuber melanosporum Mel28. Proteins placed by automatic annotation (unreviewed entries).

Sub-pathway: acetoacetyl-CoA from succinyl-CoA
Step 1 of 1: 3-oxoacid CoA-transferase (EC 2.8.3.5). Genes: GSTUM_00006290001 (D5GDV4)
  a 3-oxo acid + succinyl-CoA = a 3-oxoacyl-CoA + succinate [RHEA:24564]

Pathway: succinyl-CoA degradation (ketone metabolism) in Tuber melanosporum Mel28.
